Pantothenate/CoA biosynthesis in Dorea formicigenerans ATCC 27755

Genome GCF_025150245.1 (Clostridia); 4 of 13 orthologous groups present.

- PanE, Ketopantoate reductase (COG1893; EC 1.1.1.169): NQ560_RS10010 (WP_005333921.1, 300 aa), NQ560_RS10460 (WP_005334120.1, 305 aa), NQ560_RS13785 (WP_040015266.1, 303 aa)
- CoaBC, Phosphopantothenoylcysteine synthetase (COG0452; EC 4.1.1.36;EC 6.3.2.5): NQ560_RS04585 (WP_005335355.1, 401 aa)
- CoaD, Phosphopantetheine adenylyltransferase (COG0669; EC 2.7.7.3): NQ560_RS07390 (WP_005332855.1, 164 aa)
- CoaE, Dephospho-CoA kinase (COG0237; EC 2.7.1.24): NQ560_RS08120 (WP_005332574.1, 196 aa)
Not found in this genome: PanB (COG0413), PanD (COG0853), GadA (COG0076), PanC (COG0414), aPPS (COG1701), CoaA (COG1072), PanK (COG5146), PoK (COG1829), CAB4 (COG1019)
